G1 phase

Organism: Lupinus angustifolius
Source: Plant Reactome R-LAN-9640760

Inferred computationally, by protein orthology, from the curated rice pathway; names of forms and residue numbers follow that pathway's proteins.

Part of: Mitosis

Steps (the source gives no order; links and order are inferred where one step's product is used by another):

1. Formation of partially active CDKA:CycD complex
Homologues of CDKA-1 + CycD => CDKA:CycD
Takes place in: nucleoplasm
Where:
  Homologues of CDKA-1 = any of LOC109361469, LOC109350805, LOC109334861, LOC109329876
  CycD = any of Homologues of CycD2-1, Homologues of CycD3-2, Homologues of CycD4-1
  Homologues of CycD2-1 = any of LOC109349221, LOC109330452, LOC109333296, LOC109331514
  Homologues of CycD3-2 = any of LOC109332209, LOC109350117, LOC109326148, LOC109343880, LOC109341279, LOC109354995, LOC109346393, LOC109330463, LOC109336590
  Homologues of CycD4-1 = any of LOC109349154, LOC109332134, LOC109338344, LOC109332884, LOC109344522
  CDKA:CycD = complex of Homologues of CDKA-1, CycD
Leads to: step 2, step 3

2. Formation of active Phospho-CDKA:CycD complex
CDKA:CycD + ATP => Phospho-CDKA:CycD + ADP
Takes place in: nucleoplasm
Catalysed by: CAK:CycH-1, cyclin-dependent protein serine/threonine kinase activity (EC 2.7.11.22)
Where:
  Phospho-CDKA:CycD = complex of CycD, Homologues of Phospho-CDKA-1
  Homologues of Phospho-CDKA-1 = any of phospho-TanjilG_18109 (LOC109361469), phospho-TanjilG_09154 (LOC109350805), phospho-TanjilG_14377 (LOC109334861), phospho-TanjilG_27066 (LOC109329876)
  phospho-TanjilG_18109 (LOC109361469): with phosphorylated residue
  phospho-TanjilG_09154 (LOC109350805): with phosphorylated residue
  phospho-TanjilG_14377 (LOC109334861): with phosphorylated residue
  phospho-TanjilG_27066 (LOC109329876): with phosphorylated residue
  CAK:CycH-1 = complex of Homologues of CAK, Ghost homologue of CycH-1
  Homologues of CAK = any of LOC109343052, LOC109347714, LOC109358113, LOC109343561

3. Inactivation of CDKA:CycD complex by binding of CDK inhibitors
Homologues of KRP4 + CDKA:CycD => CDKA:CycD:KRP
Takes place in: nucleoplasm
Where:
  Homologues of KRP4 = any of LOC109363323, LOC109352542
  CDKA:CycD:KRP = complex of Homologues of KRP4, CDKA:CycD

Members (28): LOC109326148, LOC109329876, LOC109330452, LOC109330463, LOC109331514, LOC109332134, LOC109332209, LOC109332884, LOC109333296, LOC109334861, LOC109336590, LOC109338344, LOC109341279, LOC109343052, LOC109343561, LOC109343880, LOC109344522, LOC109346393, LOC109347714, LOC109349154, LOC109349221, LOC109350117, LOC109350805, LOC109352542, LOC109354995, LOC109358113, LOC109361469, LOC109363323